Type IVB secretion/DNA transfer system in Gordonibacter urolithinfaciens DSM 27213T

Genome GCF_900199375.1 (Actinomycetota); 1 of 7 orthologous groups present.

- DotG, Type IVB secretion/DNA transfer system protein DotG/IcmE, contains pentapeptide repeats (COG1357): BN3560_RS12165 (WP_096228259.1, 223 aa)
Not found in this genome: DotC (COG6034), DotD (COG6035), DotE (COG6036), DotF (COG6037), DotH (COG6038), DotN (COG6039)
